A KEGG organism pathway
Organism: Herbaspirillum huttiense (Prokaryotes > Bacteria > Betaproteobacteria > Herbaspirillum)
Derived from the reference map by orthology, which does not show that the pathway is active here.

[Reaction sequence 1 (genes listed for only part of it)]
1) L-Glutamate => 4-Aminobutanoate. Reaction R00261. No gene is listed for this step.
2) 4-Aminobutanoate <=> Succinate semialdehyde. 4-Aminobutanoate + 2-Oxoglutarate <=> Succinate semialdehyde + L-Glutamate (R01648, EC 2.6.1.19). Catalysed by 4-aminobutyrate aminotransferase: E2K99_05095, E2K99_20240.
3) Succinate semialdehyde => Succinate. Succinate semialdehyde + NAD+ + H2O <=> Succinate + NADH + H+ (R00713, EC 1.2.1.16). Catalysed by succinate-semialdehyde dehydrogenase / glutarate-semialdehyde dehydrogenase: E2K99_18685, E2K99_20250, gabD (E2K99_05070), E2K99_07250, E2K99_05390. Alternatively: Succinate semialdehyde + NADP+ + H2O <=> Succinate + NADPH + H+ (R00714, EC 1.2.1.16, 1.2.1.79). Catalysed by succinate-semialdehyde dehydrogenase / glutarate-semialdehyde dehydrogenase: E2K99_18685, E2K99_20250, gabD, E2K99_07250, E2K99_05390.

[Reaction sequence 2 (genes listed for only part of it)]
1) Acetyl-CoA <=> Acetoacetyl-CoA. 2 Acetyl-CoA <=> CoA + Acetoacetyl-CoA (R00238, EC 2.3.1.16, 2.3.1.9). Catalysed by acetyl-CoA C-acetyltransferase: E2K99_20870, E2K99_23165, E2K99_19520, E2K99_01305, E2K99_05520.
2) Acetoacetyl-CoA + Acetyl-CoA => (S)-3-Hydroxy-3-methylglutaryl-CoA. Reaction R01978. No gene is listed for this step.
3) (S)-3-Hydroxy-3-methylglutaryl-CoA => Acetoacetate + Acetyl-CoA. (S)-3-Hydroxy-3-methylglutaryl-CoA <=> Acetyl-CoA + Acetoacetate (R01360, EC 4.1.3.4). Catalysed by hydroxymethylglutaryl-CoA lyase: E2K99_24705.
4) Acetoacetate <=> (R)-3-Hydroxybutanoate. (R)-3-Hydroxybutanoate + NAD+ <=> Acetoacetate + NADH + H+ (R01361, EC 1.1.1.30). Catalysed by 3-hydroxybutyrate dehydrogenase: E2K99_06100.
5) From the product of step 3: Acetoacetate => Acetone. Reaction R01366. No gene is listed for this step.

[Further reactions]
Acetoacetate <=> Acetoacetyl-CoA. Succinyl-CoA + Acetoacetate <=> Succinate + Acetoacetyl-CoA (R00410, EC 2.8.3.5). Catalysed by 3-oxoacid CoA-transferase subunit A: E2K99_24425; 3-oxoacid CoA-transferase subunit B: E2K99_24420.
Succinate <=> Fumarate. Quinone + Succinate <=> Hydroquinone + Fumarate (R02164, EC 1.3.5.1). Catalysed by succinate dehydrogenase flavoprotein subunit: E2K99_15290; succinate dehydrogenase iron-sulfur subunit: E2K99_15285; succinate dehydrogenase cytochrome b subunit: sdhC (E2K99_15300); succinate dehydrogenase membrane anchor subunit: sdhD (E2K99_15295).
(R)-Malate <=> Pyruvate. (R)-Malate + NAD+ <=> Pyruvate + CO2 + NADH + H+ (R00215, EC 1.1.1.83). Catalysed by tartrate dehydrogenase/decarboxylase / D-malate dehydrogenase: E2K99_17210, E2K99_07410.
Pyruvate => (S)-2-Acetolactate. (S)-2-Acetolactate + CO2 <=> 2 Pyruvate (R00226, EC 2.2.1.6). Catalysed by acetolactate synthase I/II/III large subunit: E2K99_23245, E2K99_20290, E2K99_08770; acetolactate synthase I/III small subunit: ilvN (E2K99_08775).
Diacetyl => (S)-Acetoin. Diacetyl + NADH + H+ <=> (S)-Acetoin + NAD+ (R09078, EC 1.1.1.304). Catalysed by meso-butanediol dehydrogenase / (S,S)-butanediol dehydrogenase / diacetyl reductase: E2K99_13135.
(S)-Acetoin <=> (S,S)-Butane-2,3-diol. (S,S)-Butane-2,3-diol + NAD+ <=> (S)-Acetoin + NADH + H+ (R03707, EC 1.1.1.76). Catalysed by meso-butanediol dehydrogenase / (S,S)-butanediol dehydrogenase / diacetyl reductase: E2K99_13135.
Crotonoyl-CoA <=> (S)-3-Hydroxybutanoyl-CoA. (S)-3-Hydroxybutanoyl-CoA <=> Crotonoyl-CoA + H2O (R03026, EC 4.2.1.17). Catalysed by enoyl-CoA hydratase: E2K99_19955.
(S)-3-Hydroxybutanoyl-CoA <=> Acetoacetyl-CoA. (S)-3-Hydroxybutanoyl-CoA + NAD+ <=> Acetoacetyl-CoA + NADH + H+ (R01975, EC 1.1.1.35). Catalysed by 3-hydroxyacyl-CoA dehydrogenase: E2K99_01345, E2K99_05525.
(S)-3-Hydroxybutanoyl-CoA <=> Acetoacetyl-CoA. (S)-3-Hydroxybutanoyl-CoA + NADP+ <=> Acetoacetyl-CoA + NADPH + H+ (R01976, EC 1.1.1.157). Catalysed by 3-hydroxybutyryl-CoA dehydrogenase: E2K99_21410.
(R)-3-Hydroxybutanoyl-CoA <=> Acetoacetyl-CoA. (R)-3-Hydroxybutanoyl-CoA + NADP+ <=> Acetoacetyl-CoA + NADPH + H+ (R01977, EC 1.1.1.36). Catalysed by acetoacetyl-CoA reductase: E2K99_15400.
(R)-3-Hydroxybutanoyl-CoA <=> Poly-beta-hydroxybutyrate. n (R)-3-Hydroxybutanoyl-CoA <=> Poly-beta-hydroxybutyrate + n CoA (R04254, EC 2.3.1.304). Catalysed by poly[(R)-3-hydroxyalkanoate] polymerase subunit PhaC: phaC (E2K99_15405).
Poly-beta-hydroxybutyrate <=> (R)-3-((R)-3-Hydroxybutanoyloxy)butanoate. Poly-beta-hydroxybutyrate + H2O <=> Poly[(R)-3-hydroxybutanoate]x + (R)-3-((R)-3-Hydroxybutanoyloxy)butanoate (R05118, EC 3.1.1.75). Catalysed by poly(3-hydroxybutyrate) depolymerase: phaZ (E2K99_08170), phaZ (E2K99_03540).
4-Hydroxybutanoic acid <=> Succinate semialdehyde. 4-Hydroxybutanoic acid + NAD+ <=> Succinate semialdehyde + NADH + H+ (R01644, EC 1.1.1.61). Catalysed by 4-hydroxybutyrate dehydrogenase: E2K99_00985.
Maleic acid <=> Fumarate (R01087, EC 5.2.1.1). Catalysed by maleate isomerase: E2K99_19195.
Succinyl-CoA <=> Succinate. Succinyl-CoA + Acetate <=> Acetyl-CoA + Succinate (R10343, EC 2.8.3.18). Catalysed by succinyl-CoA:acetate CoA-transferase: E2K99_00175.
meso-2,3-Butanediol <=> (R)-Acetoin. meso-2,3-Butanediol + NAD+ <=> (R)-Acetoin + NADH + H+ (R10505, EC 1.1.1.-). Catalysed by meso-butanediol dehydrogenase / (S,S)-butanediol dehydrogenase / diacetyl reductase: E2K99_13135.

[Compounds on the reference map, across all species]
Pyruvate; Acetyl-CoA; L-Glutamate; 2-Oxoglutarate; Succinate; Succinyl-CoA; Fumarate; Methanol; Butanoyl-CoA; Acetoacetate; Acetone; Succinate semialdehyde; Butanoic acid; Acetoacetyl-CoA; 4-Aminobutanoate; (S)-3-Hydroxy-3-methylglutaryl-CoA; (R)-Malate; Diacetyl; (R)-Acetoin; Crotonoyl-CoA; 4-Hydroxybutanoic acid; (R)-3-Hydroxybutanoate; (S)-3-Hydroxybutanoyl-CoA; Maleic acid; Butanal; (S)-Acetoin; Propan-2-ol; Vinylacetyl-CoA; Glutaconyl-1-CoA; Butanoylphosphate; 2-Hydroxyglutarate; (R,R)-Butane-2,3-diol; (S,S)-Butane-2,3-diol; 2-Hydroxyglutaryl-CoA; (R)-3-Hydroxybutanoyl-CoA; (R)-3-((R)-3-Hydroxybutanoyloxy)butanoate; (S)-2-Acetolactate; 1-Butanol; Poly-beta-hydroxybutyrate; 3-Butynoate; 3-Butyn-1-al; 3-Butyn-1-ol; 4-Hydroxybutyryl-CoA; Methyl acetate; meso-2,3-Butanediol; Propane; Butane

The pathway described above: Butanoate metabolism - Herbaspirillum huttiense
KEGG pathway hhf00650
Class: Metabolism > Carbohydrate metabolism

[Related pathways]
Glycolysis / Gluconeogenesis; Citrate cycle (TCA cycle); Alanine, aspartate and glutamate metabolism; Arginine and proline metabolism; Pyruvate metabolism; Vitamin B6 metabolism
